# Glutathione metabolism - Roseinatronobacter sp. S2
KEGG pathway pbae00480
Organism: Roseinatronobacter sp. S2 (Prokaryotes > Bacteria > Alphaproteobacteria > Roseinatronobacter)
Genes are placed on KEGG's reference pathway by orthology. The organism may not use every step.
Class: Metabolism > Metabolism of other amino acids

## Glutathione biosynthesis, glutamate => glutathione (module M00118, complete in this genome)
1) L-Glutamate => gamma-L-Glutamyl-L-cysteine. ATP + L-Glutamate + L-Cysteine <=> ADP + Orthophosphate + gamma-L-Glutamyl-L-cysteine (R00894, EC 6.3.2.2). Catalysed by glutamate---cysteine ligase: P8S53_03535.
2) gamma-L-Glutamyl-L-cysteine => Glutathione. ATP + gamma-L-Glutamyl-L-cysteine + Glycine <=> ADP + Orthophosphate + Glutathione (R00497, EC 6.3.2.3). Catalysed by glutathione synthase: gshB (P8S53_10465).

## Further reactions
  5-Oxoproline => L-Glutamate. ATP + 5-Oxoproline + 2 H2O <=> ADP + Orthophosphate + L-Glutamate (R00251, EC 3.5.2.9). Catalysed by 5-oxoprolinase (ATP-hydrolysing) subunit A: P8S53_07185.
  NADPH + Glutathione disulfide => NADP+ + Glutathione. 2 Glutathione + NADP+ <=> Glutathione disulfide + NADPH + H+ (R00115, EC 1.8.1.7). Catalysed by glutathione reductase (NADPH): gorA (P8S53_12785), P8S53_21195.
  Glutathione => Glutathione disulfide. Hydrogen peroxide + 2 Glutathione <=> Glutathione disulfide + 2 H2O (R00274, EC 1.11.1.9). Catalysed by glutathione peroxidase: P8S53_06715.
  Glutathione => Cys-Gly + L-Glutamate. Glutathione + H2O <=> Cys-Gly + L-Glutamate (R00494, EC 3.4.19.13). Catalysed by gamma-glutamyltranspeptidase / glutathione hydrolase: P8S53_04615, P8S53_14000, P8S53_15785, ggt (P8S53_18330).
  Cys-Gly => Glycine + L-Cysteine. Cys-Gly + H2O <=> L-Cysteine + Glycine (R00899, EC 3.4.11.1, 3.4.11.2). Catalysed by leucyl aminopeptidase: P8S53_04805, P8S53_11115; aminopeptidase N: pepN (P8S53_14865).
  Glutathione + L-Amino acid => (5-L-Glutamyl)-L-amino acid + Cys-Gly. Glutathione + L-Amino acid <=> Cys-Gly + (5-L-Glutamyl)-L-amino acid (R01262, EC 2.3.2.2). Catalysed by gamma-glutamyltranspeptidase / glutathione hydrolase: P8S53_04615, P8S53_14000, P8S53_15785, ggt.
  RX + Glutathione => R-S-Glutathione. RX + Glutathione <=> Halide + R-S-Glutathione (R03522, EC 2.5.1.18). Catalysed by glutathione S-transferase: P8S53_03430, P8S53_04000, P8S53_09795, P8S53_14695, P8S53_16875, P8S53_18265, P8S53_20160.
  R-S-Glutathione => R-S-Cysteinylglycine + L-Glutamate. R-S-Glutathione + H2O <=> R-S-Cysteinylglycine + L-Glutamate (R03916, EC 2.3.2.2). Catalysed by gamma-glutamyltranspeptidase / glutathione hydrolase: P8S53_04615, P8S53_14000, P8S53_15785, ggt.
  R-S-Cysteinylglycine => S-Substituted L-cysteine + Glycine. R-S-Cysteinylglycine + H2O <=> S-Substituted L-cysteine + Glycine (R04951, EC 3.4.11.1, 3.4.11.2). Catalysed by leucyl aminopeptidase: P8S53_04805, P8S53_11115; aminopeptidase N: pepN.
  Glutathione <=> Cys-Gly + 5-Oxoproline (R11861, EC 4.3.2.7). Catalysed by glutathione-specific gamma-glutamylcyclotransferase: P8S53_09560.
  Glutathione => Glutathione disulfide. 2 Glutathione + ROOH <=> Glutathione disulfide + H2O + ROH (R12578, EC 1.11.1.27). Catalysed by glutaredoxin/glutathione-dependent peroxiredoxin: P8S53_02480.
  NADP+ => NADPH. Isocitrate + NADP+ <=> 2-Oxoglutarate + CO2 + NADPH + H+ (R00267, EC 1.1.1.42). Catalysed by isocitrate dehydrogenase: P8S53_14300.
  NADP+ => NADPH. beta-D-Glucose 6-phosphate + NADP+ <=> D-Glucono-1,5-lactone 6-phosphate + NADPH + H+ (R02736, EC 1.1.1.363, 1.1.1.49). Catalysed by glucose-6-phosphate 1-dehydrogenase: zwf (P8S53_11025).

## Modules complete in this genome
  Glutathione biosynthesis, glutamate => glutathione (M00118)
